Propanoate metabolism in unclassified Alistipes (metagenomic species pangenome msp_1837)
Subsystem of Gut microbiome atlas model msp_1837, a genome-scale metabolic model of unclassified Alistipes (metagenomic species pangenome msp_1837). It holds 7 reactions.
The model file names no subsystems; reactions are grouped by the subsystem or pathway that their identifiers have in BiGG, VMH, KEGG or MetaCyc, so a group may be only a fragment of its pathway.

reaction | equation | compartment | EC | gene rule | PMID
rxn00741: 2-Hydroxybutyrate:NAD+ oxidoreductase | NADH + H+ + 2-Oxobutyrate → NAD + 2-Hydroxybutyrate | cytosol | 1.1.1.27 | - | -
rxn00748: Glycerone-phosphate phospho-lyase | Glycerone-phosphate → Phosphate + H+ + 2-Oxopropanal | cytosol | 4.2.3.3 | - | -
rxn01832: aldose reductase (methylglyoxal) | NADPH + H+ + 2-Oxopropanal → NADP + Acetol | cytosol | 1.1.1.- | - | -
rxn00985: ATP:acetate phosphotransferase | ADP + Propionyl phosphate → ATP + H+ + Propionate | cytosol | 2.7.2.1, 2.7.2.15 | - | -
rxn00990: Acetoacetyl-CoA:acetate CoA-transferase | Acetate + Acetoacetyl-CoA ⇌ Acetyl-CoA + Acetoacetate | cytosol | 2.8.3.8 | - | -
rxn04794: Acetyl-CoA:formate C-acetyltransferase | CoA + 2-Oxobutyrate → Formate + Propionyl-CoA | cytosol | 2.3.1.54 | - | -
rxn06691: Propanoyl-CoA:(acceptor) 2,3-oxidoreductase | Propionyl-CoA + Electron-transferring flavoprotein ⇌ Acrylyl-CoA + Reduced electron-transferring flavoprotein | cytosol | 1.3.99.3 | - | -